RNA degradation - Exiguobacterium marinum
KEGG pathway emm03018
Organism: Exiguobacterium marinum (Prokaryotes > Bacteria > Bacilli > Exiguobacterium)
Genes are placed on KEGG's reference pathway by orthology. The organism may not use every step.
Class: Genetic Information Processing > Folding, sorting and degradation

Genes:
  eno (PTI97_09910): phosphopyruvate hydratase [K01689; EC 4.2.1.11]
  pnp (PTI97_05885): polyribonucleotide nucleotidyltransferase [K00962; EC 2.7.7.8]
  rnr (PTI97_09870): ribonuclease R [K12573; EC 3.1.13.1]
  PTI97_00090: DEAD/DEAH box helicase [K05592; EC 5.6.2.7]
  PTI97_02875: DEAD/DEAH box helicase [K05592; EC 5.6.2.7]
  PTI97_05955: ATP-dependent DNA helicase [K03654; EC 5.6.2.4]
  rho (PTI97_12155): transcription termination factor Rho [K03628]
  rny (PTI97_07850): ribonuclease Y [K18682; EC 3.1.-.-]
  PTI97_04980: ribonuclease J [K12574; EC 3.1.-.-]
  PTI97_05910: ribonuclease J [K12574; EC 3.1.-.-]
  pfkA (PTI97_09055): 6-phosphofructokinase [K00850; EC 2.7.1.11]
  dnaK (PTI97_08800): molecular chaperone DnaK [K04043]
  PTI97_11015: Hsp70 family protein [K04043]
  groL (PTI97_01550): chaperonin GroEL [K04077; EC 5.6.1.7]
  hfq (PTI97_06535): RNA chaperone Hfq [K03666]
  PTI97_08610: RNA degradosome polyphosphate kinase [K00937; EC 2.7.4.1]
